Mannan Metabolism in Micromonospora chersina DSM 44151
Subsystem of EMBL GEMs Micromonospora chersina DSM 44151, a genome-scale metabolic model of Micromonospora chersina DSM 44151. It holds 3 reactions and 1 gene.
The model file names no subsystems; reactions are grouped by the subsystem or pathway that their identifiers have in BiGG, VMH, KEGG or MetaCyc, so a group may be only a fragment of its pathway.

1. Mannase
   H2O + Mannotetraose => D-Mannose + Mannotriose (beta-1,4)  (cytosol)
   Genes: WP_091312692.1

2. Mannase
   H2O + Mannotriose (beta-1,4) => D-Mannose + Mannobiose (beta-1,4)  (cytosol)
   Genes: WP_091312692.1

3. Mannase
   H2O + Mannobiose (beta-1,4) => 2 D-Mannose  (cytosol)
   Genes: WP_091312692.1